Pathway: Salmonella infection - Mirounga leonina (Southern elephant seal)
KEGG pathway mlx05132
Organism: Mirounga leonina (Southern elephant seal) (Eukaryotes > Animals > Mammals > Carnivora)
The steps and any description are KEGG's general ones. This genome's genes are matched to them by orthology.
Class: Human Diseases > Infectious disease: bacterial

Salmonella infection usually presents as a self-limiting gastroenteritis or the more severe typhoid fever and bacteremia. The common disease-causing Salmonella species in human is a single species, Salmonella enterica, which has numerous serovars. Following intestinal colonization Salmonella inject effector proteins into the host cells using a type III secretion system (T3SS), T3SS1. Then a small group of effector proteins induce rearrangement of the actin cytoskeleton resulting in membrane ruffles and rapid internalization of the bacteria.The T3SS2 is responsible for translocating effector proteins that direct Salmonella-containing vacuole (SCV) maturation. The majority of the bacteria are known to survive and replicate in SCV.

Interactions and regulation (reference wiring, genes placed by orthology):
- Key: -> activation, -| inhibition, => induced expression, =| repressed expression, --- binding, -+- dissociation, ..> indirect effect, -/- lost interaction, ... state change.
- RAB5A/RAB5B/RAB5C --- PIK3C3
- RAB7A/RAB7B --- RILP
- RILP --- the complex of DYNC1H1 group (DYNC1H1, DYNC2H1, DYNC1I2, DYNC1I1, DYNC1LI2, DYNC1LI1, DYNC2LI1, DYNLL2, DYNLL1, DYNLRB2, DYNLRB1, DYNLT3, 118026827 [DYNLL], 118001845 [DYNLT1_3], 118001967 [DYNLT1_3]) + DCTN1 group (DCTN1, DCTN2, DCTN3, DCTN4, DCTN5, DCTN6, ACTR1B, ACTR1A, ACTR10, 118006697 [DCTN4])
- the complex of DYNC1H1 group + DCTN1 group --- the complex of TUBA1C group (TUBA1C, TUBA8, TUBAL3, 118008882 [TUBA], 118008883 [TUBA], 118012024 [TUBA], 118014190 [TUBA], 117999803 [TUBA], 117999807 [TUBA]) + TUBB6 group (TUBB6, TUBB1, TUBB4B, TUBB4A, TUBB, TUBB2B, 118023396 [TUBB], 118027399 [TUBB])
- RAB7A/RAB7B --- FYCO1
- FYCO1 --- KIF5A group (KIF5A, KIF5C, KIF5B, KLC4, KLC2, KLC1, KLC3)
- KIF5A group --- the complex of TUBA1C group + TUBB6 group
- ARL8B/ARL8A --- PLEKHM2
- PLEKHM2 -> KIF5A group
- the complex of EXOC7 + EXOC2 + EXOC5 --- EXOC4
- PLEKHM2 -| RAB9A/RAB9B/118009207 [RAB9A]
- RAB9A/RAB9B/118009207 [RAB9A] -> M6PR (indirect effect)
- RAB9A/RAB9B/118009207 [RAB9A] --- GCC2
- GCC2 --- STX10
- PFN1 group (PFN1, PFN3, PFN2, PFN4, 118009957 [PFN]) -> ACTG1/ACTB (indirect effect)
- FLNA -> ACTG1/ACTB (indirect effect)
- RALA -> the complex of EXOC2 + EXOC4 + EXOC5
- ARHGEF26 -> RHOG/118026023 [RHOG]
- RHOG/118026023 [RHOG] -> ELMO1/ELMO2
- CDC42/118011345 [CDC42]/118004774 [CDC42] -> NOD1; PAK1/PAK3 (indirect effect)
- PAK1/PAK3 -> MYO6; RAF1 (phosphorylation)
- MYO6 -> PIK3CB group (PIK3CB, PIK3CD, PIK3CA, PIK3CG, PIK3C2G, PIK3C2A, PIK3C2B) (indirect effect)
- PIK3CB group is linked to CYTH1 group (CYTH1, CYTH2, CYTH4, CYTH3) via Phosphatidylinositol-3,4,5-trisphosphate
- PIK3CB group is linked to SNX33 group (SNX33, 118001802 [SNX9_18_33], 118001925 [SNX9_18_33], 118006684 [SNX9_18_33], 118006805 [SNX9_18_33]) via 1-Phosphatidyl-1D-myo-inositol 3,4-bisphosphate
- SNX33 group -> WASL; DNM2 (indirect effect)
- CYTH1 group -> ARF6
- ARF6 -> ARF1/ARL17A/117997719 [ARF1_2]
- ARF1/ARL17A/117997719 [ARF1_2] -> the complex of WASF3 + ABI1 + BRK1/118000373 [C3ORF10]/117999002 [C3ORF10] + NCKAP1L/NCKAP1 + CYFIP1/CYFIP2
- the complex of WASF3 + ABI1 + BRK1/118000373 [C3ORF10]/117999002 [C3ORF10] + NCKAP1L/NCKAP1 + CYFIP1/CYFIP2 -> ACTR2 group (ACTR2, ACTR3B, ACTR3, ARPC5L, ARPC5, ARPC4, ARPC3, ARPC1A, ARPC1B, ARPC2, 118001060 [ARPC3], 118017874 [ARPC3], 117998914 [ARPC3], 118020689 [ARPC1A_B], 118026076 [ARPC2])
- ACTR2 group -> ACTG1/ACTB
- RAF1 -> MAP2K1/MAP2K2 (phosphorylation)
- MAP2K1/MAP2K2 -> MAPK3/MAPK1 (phosphorylation)
- MAPK3/MAPK1 -> FOS/JUN
- FOS/JUN => TNF; IL1B; IL6; CXCL8
- NOD1 -> RIPK2
- RIPK2 -> the complex of NFKB1 + RELA (indirect effect)
- the complex of NFKB1 + RELA => TNF; IL1B; IL6; CXCL8
- RHOA -> ROCK2
- RHOA -> NOD1 (indirect effect)
- ROCK2 -> FHOD1; MYL2 group (MYL2, MYL5, MYL7, MYL9, MYL10, MYL11, 118024266 [MYL12], 118004378 [MYL12], 118004379 [MYL12]) (phosphorylation)
- RAC1/118018155 [RAC1] -> NOD1; PAK1/PAK3 (indirect effect)
- RAC1/118018155 [RAC1] -> the complex of WASF3 + ABI1 + BRK1/118000373 [C3ORF10]/117999002 [C3ORF10] + NCKAP1L/NCKAP1 + CYFIP1/CYFIP2
- HSP90AB1 group (HSP90AB1, HSP90AA1, HSP90B1, 118014942 [HSP90A]) -> RIPK2
- CSE1L -> KPNA1/KPNA3/KPNA4
- KPNA1/KPNA3/KPNA4 -> the complex of NFKB1 + RELA
- PKN1 -| the complex of NFKB1 + RELA (indirect effect)
- Lipopolysaccharide -> CD14
- CD14 -> the complex of LY96 + TLR4
- the complex of LY96 + TLR4 -> the complex of MYD88 + TIRAP
- the complex of MYD88 + TIRAP -> IRAK1/IRAK4
- IRAK1/IRAK4 -> TRAF6
- TRAF6 -> the complex of MAP3K7 + TAB1/TAB2/TAB3
- the complex of MAP3K7 + TAB1/TAB2/TAB3 -> the complex of IKBKB + CHUK + IKBKG; MAP2K3/MAP2K6; MAP2K4/MAP2K7 (phosphorylation)
- the complex of IKBKB + CHUK + IKBKG -> 118002835 [NFKBIA]/118002880 [NFKBIA]; RPS3 (phosphorylation)
- 118002835 [NFKBIA]/118002880 [NFKBIA] -+- the complex of NFKB1 + RELA
- RPS3 -> the complex of NFKB1 + RELA
- MAP2K4/MAP2K7 -> MAPK8/MAPK9/118010368 [JNK] (phosphorylation)
- MAPK8/MAPK9/118010368 [JNK] -> FOS/JUN (phosphorylation)
- MAP2K3/MAP2K6 -> MAPK3/MAPK1; MAPK13 group (MAPK13, MAPK14, MAPK11, MAPK12) (phosphorylation)
- MAPK13 group -> FOS/JUN
- the complex of TLR2/118022538 [TLR2] + TLR6 -> the complex of MYD88 + TIRAP
- the complex of MYD88 + TIRAP -> IRAK1/IRAK4
- the complex of SKP1 + FBXO22 -> 118002835 [NFKBIA]/118002880 [NFKBIA] (ubiquitination)
- TLR5 -> MYD88
- MYD88 -> IRAK1/IRAK4
- 118004942 [TLR9] -> MYD88
- HRAS -> RAF1
- CTNNB1 -> TCF7 group (TCF7, TCF7L1, TCF7L2, LEF1)
- TCF7 group => MYC
- TNF -> TNFRSF1A
- TNFRSF1A -> the complex of TRADD + TRAF2 + RIPK1 + BIRC3/BIRC2
- the complex of TRADD + TRAF2 + RIPK1 + BIRC3/BIRC2 -> the complex of MAP3K7 + TAB1/TAB2/TAB3; FADD
- the complex of TRADD + TRAF2 + RIPK1 + BIRC3/BIRC2 -> RIPK3 (phosphorylation)
- FADD -> CASP8
- CASP8 -> CASP3; CASP7
- GAPDH group (GAPDH, 118025410 [GAPDH], 118026621 [GAPDH], 118019980 [GAPDH]) -> the complex of TRADD + TRAF2 + RIPK1 + BIRC3/BIRC2
- RHOB/RHOH -> AKT2/AKT1/AKT3 (indirect effect)
- AKT2/AKT1/AKT3 -| CASP3 (indirect effect)
- RRAS -> AKT2/AKT1/AKT3 (indirect effect)
- TRAF6 -| BCL2 (indirect effect)
- TRAF6 -> BAX/BAK1 (indirect effect)
- BAX/BAK1 -> 118012283 [CYC]/118019630 [CYC]/118020883 [CYC] (indirect effect)
- Lipopolysaccharide -> 118013165 [CASP4]
- 118013165 [CASP4] -> GSDMD
- AKT2/AKT1/AKT3 -| 117999561 [PYCARD] (indirect effect)
- NLRC4 -> 117999561 [PYCARD]
- NLRP3 -> 117999561 [PYCARD]

Genes:
- PODXL (118021099): podocalyxin [K06817]
- PTPRC (118014237): receptor-type tyrosine-protein phosphatase C isoform X1 [K06478; EC 3.1.3.48]
- RAB5A (118003146): ras-related protein Rab-5A [K07887]
- RAB5B (118008733): ras-related protein Rab-5B isoform X1 [K07888]
- RAB5C (118024904): ras-related protein Rab-5C [K07889]
- PIK3C3 (118004647): phosphatidylinositol 3-kinase catalytic subunit type 3 [K00914; EC 2.7.1.137]
- RAB7A (118005771): ras-related protein Rab-7a [K07897; EC 3.6.5.2]
- RAB7B (118014132): ras-related protein Rab-7b [K07898]
- PLEKHM1 (118025162): pleckstrin homology domain-containing family M member 1 [K23282]
- VPS11 (118013302): vacuolar protein sorting-associated protein 11 homolog [K20179]
- VPS16 (118011311): vacuolar protein sorting-associated protein 16 homolog isoform X1 [K20180]
- VPS18 (118003174): vacuolar protein sorting-associated protein 18 homolog isoform X1 [K20181]
- VPS33A (118018425): vacuolar protein sorting-associated protein 33A [K20182]
- VPS39 (118003459): vam6/Vps39-like protein [K20183]
- VPS41 (118024556): vacuolar protein sorting-associated protein 41 homolog isoform X1 [K20184]
- RILP (118025219): rab-interacting lysosomal protein isoform X1 [K13883]
- DYNC1H1 (118002341): cytoplasmic dynein 1 heavy chain 1 [K10413]
- DYNC2H1 (118013158): cytoplasmic dynein 2 heavy chain 1 isoform X1 [K10414]
- DYNC1I2 (118012335): cytoplasmic dynein 1 intermediate chain 2 isoform X1 [K10415]
- DYNC1I1 (118020788): cytoplasmic dynein 1 intermediate chain 1 [K10415]
- DYNC1LI2 (118023705): cytoplasmic dynein 1 light intermediate chain 2 [K10416]
- DYNC1LI1 (118002594): cytoplasmic dynein 1 light intermediate chain 1 [K10416]
- DYNC2LI1 (118008190): cytoplasmic dynein 2 light intermediate chain 1 isoform X1 [K10417]
- DYNLL2 (118024709): dynein light chain 2, cytoplasmic [K10418]
- DYNLL1 (118018549): dynein light chain 1, cytoplasmic [K10418]
- 118026827: dynein light chain 1, cytoplasmic-like [K10418]
- DYNLRB2 (118023833): dynein light chain roadblock-type 2 [K10419]
- DYNLRB1 (118011400): dynein light chain roadblock-type 1 isoform X1 [K10419]
- 118001845: dynein light chain Tctex-type 1 [K10420]
- 118001967: dynein light chain Tctex-type 1 isoform X1 [K10420]
- DYNLT3 (118009169): dynein light chain Tctex-type 3 isoform X1 [K10420]
- DCTN1 (118007958): dynactin subunit 1 isoform X1 [K04648]
- DCTN2 (118008671): dynactin subunit 2 isoform X1 [K10424]
- DCTN3 (118018001): dynactin subunit 3 isoform X1 [K10425]
- 118006697: dynactin subunit 4 [K10426]
- DCTN4 (118006818): dynactin subunit 4 [K10426]
- DCTN5 (117999127): dynactin subunit 5 [K10427]
- DCTN6 (118009998): dynactin subunit 6 [K10428]
- ACTR1B (118008216): beta-centractin [K16575]
- ACTR1A (118025544): alpha-centractin [K16575]
- ACTR10 (118002312): actin-related protein 10 [K16576]
- 118008882: tubulin alpha-1B chain [K07374]
- 118008883: tubulin alpha-1A chain [K07374]
- TUBA1C (118008885): tubulin alpha-1C chain [K07374]
- TUBA8 (118025829): tubulin alpha-8 chain isoform X1 [K07374]
- 118012024: tubulin alpha-4A chain [K07374]
- 118014190: tubulin alpha-8 chain-like [K07374]
- 117999803: tubulin alpha-3 chain-like [K07374]
- 117999807: tubulin alpha-3 chain [K07374]
- TUBAL3 (118021622): tubulin alpha chain-like 3 [K07374]
- 118023396: tubulin beta-3 chain [K07375]
- TUBB6 (118016456): tubulin beta-6 chain [K07375]
- TUBB1 (118024014): tubulin beta-1 chain [K07375]
- TUBB4B (118017483): tubulin beta-4B chain [K07375]
- TUBB4A (118005105): tubulin beta-4A chain [K07375]
- TUBB (118027362): tubulin beta chain [K07375]
- 118027399: tubulin beta-2A chain-like [K07375]
- TUBB2B (118027402): tubulin beta-2B chain [K07375]
- FYCO1 (118005720): FYVE and coiled-coil domain-containing protein 1 [K21954]
- ARL8B (118006044): ADP-ribosylation factor-like protein 8B [K07955]
- ARL8A (118014198): ADP-ribosylation factor-like protein 8A isoform X1 [K07955]
- PLEKHM2 (118019971): pleckstrin homology domain-containing family M member 2 isoform X1 [K15348]
- KIF5A (118008426): kinesin heavy chain [K10396; EC 5.6.1.3]
- KIF5C (118012462): kinesin heavy chain [K10396; EC 5.6.1.3]
- KIF5B (117998425): kinesin-1 heavy chain isoform X1 [K10396; EC 5.6.1.3]
- KLC4 (118001187): kinesin light chain 4 isoform X1 [K10407]
- KLC2 (118016083): kinesin light chain 2 [K10407]
- KLC1 (118002576): kinesin light chain 1 isoform X1 [K10407]
- KLC3 (117998137): kinesin light chain 3 [K10407]
- ACBD3 (118013017): Golgi resident protein GCP60 isoform X1 [K23935]
- RHOA (118005670): transforming protein RhoA [K04513]
- M6PR (118025693): cation-dependent mannose-6-phosphate receptor isoform X1 [K10089]
- 118009207: LOW QUALITY PROTEIN: ras-related protein Rab-9A-like [K07899]
- RAB9A (118026738): ras-related protein Rab-9A [K07899]
- RAB9B (118019330): ras-related protein Rab-9B [K07900]
- GCC2 (118008293): GRIP and coiled-coil domain-containing protein 2 [K20282]
- STX10 (118004941): syntaxin-10 isoform X1 [K23937]
- PFN1 (117999955): profilin-1 [K05759]
- PFN3 (118015790): profilin-3 [K05759]
- 118009957: profilin-2-like [K05759]
- PFN2 (118005144): profilin-2 isoform X1 [K05759]
- PFN4 (118007403): profilin-4 [K05759]
- FLNA (118014658): filamin-A isoform X1 [K04437]
- EXOC7 (118024245): exocyst complex component 7 isoform X1 [K07195]
- EXOC5 (118002334): exocyst complex component 5 isoform X1 [K19984]
- EXOC4 (118021105): exocyst complex component 4 [K06111]
- EXOC2 (118027383): exocyst complex component 2 isoform X1 [K17637]
- RALA (118024553): ras-related protein Ral-A [K07834]
- ACTG1 (118024176): actin, cytoplasmic 2 [K05692]
- ACTB (117999316): actin, cytoplasmic 1 [K05692]
- 118022157: protein S100-A10-like [K17274]
- S100A10 (118000363): protein S100-A10 [K17274]
- 118016511: protein S100-A10-like [K17274]
- 118007486: protein S100-A10-like [K17274]
- ANXA2 (118003374): annexin A2 [K17092]
- 118013196: annexin A2-like [K17092]
- 118006431: annexin A2-like [K17092]
- 118006562: annexin A2-like [K17092]
- RHOJ (118002363): rho-related GTP-binding protein RhoJ [K07864]
- ARHGEF26 (118005480): rho guanine nucleotide exchange factor 26 isoform X1 [K13744]
- RHOG (118003868): rho-related GTP-binding protein RhoG [K07863]
- 118026023: rho-related GTP-binding protein RhoG-like [K07863]
- ELMO1 (118020970): engulfment and cell motility protein 1 isoform X1 [K12366]
- ELMO2 (118011556): engulfment and cell motility protein 2 [K18985]
- ROCK2 (118007595): rho-associated protein kinase 2 isoform X1 [K17388; EC 2.7.11.39]
- MYL2 (118018471): myosin regulatory light chain 2, ventricular/cardiac muscle isoform isoform X1 [K10351]
- MYL5 (118010819): myosin light chain 5 isoform X1 [K12753]
- MYL7 (118024560): myosin regulatory light chain 2, atrial isoform [K12754]
- MYL9 (118011444): myosin regulatory light polypeptide 9 [K12755]
- MYL10 (117999242): myosin regulatory light chain 10 [K12756]
- 118024266: myosin regulatory light chain 12A-like [K12757]
- 118004378: myosin regulatory light polypeptide 9 isoform X1 [K12757]
- 118004379: myosin regulatory light chain 12B [K12757]
- MYL11 (117999604): myosin regulatory light chain 2, skeletal muscle isoform [K12758]
- FHOD1 (118023678): FH1/FH2 domain-containing protein 1 isoform X1 [K23938]
- 118011345: cell division control protein 42 homolog [K04393]
- 118004774: cell division control protein 42 homolog [K04393]
- CDC42 (118019913): cell division control protein 42 homolog isoform X1 [K04393]
- 118018155: LOW QUALITY PROTEIN: ras-related C3 botulinum toxin substrate 1-like [K04392]
- RAC1 (117999338): ras-related C3 botulinum toxin substrate 1 isoform X1 [K04392]
- NCKAP1L (118008755): nck-associated protein 1-like isoform X1 [K05750]
- NCKAP1 (118012247): nck-associated protein 1 isoform X1 [K05750]
- CYFIP1 (118022944): cytoplasmic FMR1-interacting protein 1 isoform X1 [K05749]
- CYFIP2 (118016004): cytoplasmic FMR1-interacting protein 2 isoform X1 [K05749]
- ABI1 (118026569): abl interactor 1 [K23649]
- 118000373: chromosome 3 open reading frame 10 [K05752]
- BRK1 (118005097): protein BRICK1 [K05752]
- 117999002: chromosome 3 open reading frame 10 [K05752]
- WASF3 (118009565): wiskott-Aldrich syndrome protein family member 3 isoform X1 [K06083]
- ACTR2 (118008048): actin-related protein 2 isoform X1 [K17260]
- ACTR3B (118026829): actin-related protein 3B isoform X1 [K18584]
- ACTR3 (118012523): actin-related protein 3 [K18584]
- 118020689: actin-related protein 2/3 complex subunit 1A-like [K05757]
- ARPC1A (117999364): actin-related protein 2/3 complex subunit 1A [K05757]
- ARPC1B (117999367): actin-related protein 2/3 complex subunit 1B [K05757]
- 118026076: LOW QUALITY PROTEIN: actin-related protein 2/3 complex subunit 2-like [K05758]
- ARPC2 (118012053): actin-related protein 2/3 complex subunit 2 [K05758]
- 118001060: actin-related protein 2/3 complex subunit 3-like [K05756]
- 118017874: actin-related protein 2/3 complex subunit 3 [K05756]
- ARPC3 (118018453): actin-related protein 2/3 complex subunit 3 isoform X1 [K05756]
- 117998914: actin-related protein 2/3 complex subunit 3-like [K05756]
- ARPC4 (118005822): actin-related protein 2/3 complex subunit 4 [K05755]
- ARPC5L (118017688): actin-related protein 2/3 complex subunit 5-like protein [K05754]
- ARPC5 (118014382): actin-related protein 2/3 complex subunit 5 [K05754]
- PAK1 (118004217): serine/threonine-protein kinase PAK 1 [K04409; EC 2.7.11.1]
- PAK3 (118012112): serine/threonine-protein kinase PAK 3 [K05733; EC 2.7.11.1]
- MYO6 (118001260): unconventional myosin-VI isoform X1 [K10358]
- PIK3CB (118004424): phosphatidylinositol 4,5-bisphosphate 3-kinase catalytic subunit beta isoform [K00922; EC 2.7.1.153]
- PIK3CD (118020028): phosphatidylinositol 4,5-bisphosphate 3-kinase catalytic subunit delta isoform isoform X1 [K00922; EC 2.7.1.153]
- PIK3CA (118006556): phosphatidylinositol 4,5-bisphosphate 3-kinase catalytic subunit alpha isoform [K00922; EC 2.7.1.153]
- PIK3CG (118020625): phosphatidylinositol 4,5-bisphosphate 3-kinase catalytic subunit gamma isoform isoform X1 [K21289; EC 2.7.1.153]
- PIK3C2G (118025609): phosphatidylinositol 4-phosphate 3-kinase C2 domain-containing subunit gamma isoform X1 [K00923; EC 2.7.1.154]
- PIK3C2A (118004232): phosphatidylinositol 4-phosphate 3-kinase C2 domain-containing subunit alpha [K00923; EC 2.7.1.154]
- PIK3C2B (118014159): phosphatidylinositol 4-phosphate 3-kinase C2 domain-containing subunit beta isoform X1 [K00923; EC 2.7.1.154]
- CYTH1 (118024208): cytohesin-1 isoform X1 [K18441]
- CYTH2 (117998222): cytohesin-2 [K18441]
- CYTH4 (117998714): cytohesin-4 [K18441]
- CYTH3 (117999340): cytohesin-3 isoform X1 [K18441]
- ARF6 (118002026): ADP-ribosylation factor 6 isoform X1 [K07941]
- ARF1 (118026885): ADP-ribosylation factor 1 [K07937]
- ARL17A (118027176): ADP-ribosylation factor-like 17-like [K07937]
- 117997719: ADP-ribosylation factor 1-like [K07937]
- 118001802: sorting nexin-9 [K17923]
- 118001925: sorting nexin-9 [K17923]
- SNX33 (118003345): sorting nexin-33 isoform X1 [K17923]
- 118006684: sorting nexin-18 isoform X1 [K17923]
- 118006805: sorting nexin-18 [K17923]
- WASL (118021039): neural Wiskott-Aldrich syndrome protein [K23612]
- DNM2 (118005672): dynamin-2 isoform X1 [K23484; EC 3.6.5.5]
- TLR6 (118010615): toll-like receptor 6 [K10169]
- TLR2 (118022230): toll-like receptor 2 [K10159]
- 118022538: LOW QUALITY PROTEIN: toll-like receptor 2 [K10159]
- TIRAP (118013385): toll/interleukin-1 receptor domain-containing adapter protein isoform X1 [K05403]
- MYD88 (118001922): myeloid differentiation primary response protein MyD88 isoform X1 [K04729]
- CD14 (118016718): monocyte differentiation antigen CD14 [K04391]
- TLR4 (118017761): toll-like receptor 4 isoform X1 [K10160]
- LY96 (118014931): lymphocyte antigen 96 isoform X1 [K05400]
- TLR5 (118012989): LOW QUALITY PROTEIN: toll-like receptor 5 [K10168]
- 118004942: toll-like receptor 9 isoform X1 [K10161]
- IRAK1 (118014698): interleukin-1 receptor-associated kinase 1 isoform X1 [K04730; EC 2.7.11.1]
- IRAK4 (118008943): interleukin-1 receptor-associated kinase 4 isoform X1 [K04733; EC 2.7.11.1]
- TRAF6 (118015773): TNF receptor-associated factor 6 isoform X1 [K03175; EC 2.3.2.27]
- MAP3K7 (118001330): mitogen-activated protein kinase kinase kinase 7 isoform X1 [K04427; EC 2.7.11.25]
- TAB1 (117998660): TGF-beta-activated kinase 1 and MAP3K7-binding protein 1 [K04403]
- TAB2 (118001048): TGF-beta-activated kinase 1 and MAP3K7-binding protein 2 [K04404]
- TAB3 (118007918): TGF-beta-activated kinase 1 and MAP3K7-binding protein 3 isoform X1 [K12793]
- IKBKG (118014480): NF-kappa-B essential modulator isoform X1 [K07210]
- CHUK (118024839): inhibitor of nuclear factor kappa-B kinase subunit alpha isoform X1 [K04467; EC 2.7.11.10]
- IKBKB (118009921): inhibitor of nuclear factor kappa-B kinase subunit beta isoform X1 [K07209; EC 2.7.11.10]
- 118002835: NF-kappa-B inhibitor alpha [K04734]
- 118002880: NF-kappa-B inhibitor alpha [K04734]
- NFKB1 (118027047): nuclear factor NF-kappa-B p105 subunit isoform X1 [K02580]
- RELA (118016059): transcription factor p65 [K04735]
- NOD1 (118020927): nucleotide-binding oligomerization domain-containing protein 1 isoform X1 [K08727]
- 118014942: LOW QUALITY PROTEIN: heat shock protein HSP 90-beta-like [K04079]
- HSP90AB1 (118001625): heat shock protein HSP 90-beta [K04079]
- HSP90AA1 (118002022): heat shock protein HSP 90-alpha [K04079]
- HSP90B1 (117998807): endoplasmin [K09487]
- RIPK2 (118014994): receptor-interacting serine/threonine-protein kinase 2 [K08846; EC 2.7.11.1]
- CSE1L (118023946): exportin-2 [K18423]
- KPNA1 (118007034): importin subunit alpha-5 [K23940]
- KPNA3 (118009456): importin subunit alpha-4 [K23583]
- KPNA4 (118005883): importin subunit alpha-3 isoform X1 [K23583]
- RPS3 (118003891): 40S ribosomal protein S3 [K02985]
- HRAS (118016228): GTPase HRas isoform X1 [K02833]
- RAF1 (118005431): RAF proto-oncogene serine/threonine-protein kinase isoform X1 [K04366; EC 2.7.11.1]
- MAP2K1 (118003336): dual specificity mitogen-activated protein kinase kinase 1 isoform X1 [K04368; EC 2.7.12.2]
- MAP2K2 (118004882): dual specificity mitogen-activated protein kinase kinase 2 [K04369; EC 2.7.12.2]
- MAPK3 (117999637): mitogen-activated protein kinase 3 isoform X1 [K04371; EC 2.7.11.24]
- MAPK1 (117999826): mitogen-activated protein kinase 1 isoform X1 [K04371; EC 2.7.11.24]
- MAP2K3 (118000167): dual specificity mitogen-activated protein kinase kinase 3 [K04432; EC 2.7.12.2]
- MAP2K6 (118024329): dual specificity mitogen-activated protein kinase kinase 6 isoform X1 [K04433; EC 2.7.12.2]
- MAPK13 (118001095): mitogen-activated protein kinase 13 [K04441; EC 2.7.11.24]
- MAPK14 (118001265): mitogen-activated protein kinase 14 isoform X1 [K04441; EC 2.7.11.24]
- MAPK11 (117997742): mitogen-activated protein kinase 11 isoform X1 [K04441; EC 2.7.11.24]
- MAPK12 (117997743): mitogen-activated protein kinase 12 [K04441; EC 2.7.11.24]
- MAP2K4 (118000083): dual specificity mitogen-activated protein kinase kinase 4 isoform X1 [K04430; EC 2.7.12.2]
- MAP2K7 (118005180): dual specificity mitogen-activated protein kinase kinase 7 isoform X1 [K04431; EC 2.7.12.2]
- MAPK8 (118022776): mitogen-activated protein kinase 8 isoform X1 [K04440; EC 2.7.11.24]
- 118010368: mitogen-activated protein kinase 10 isoform X1 [K04440; EC 2.7.11.24]
- MAPK9 (118026506): mitogen-activated protein kinase 9 isoform X1 [K04440; EC 2.7.11.24]
- FOS (118002212): proto-oncogene c-Fos [K04379]
- JUN (118019356): transcription factor AP-1 [K04448]
- TNF (118027255): tumor necrosis factor [K03156]
- IL1B (118007867): interleukin-1 beta [K04519]
- IL6 (118020856): interleukin-6 [K05405]
- CXCL8 (118010458): interleukin-8 [K10030]
- CTNNB1 (118002288): catenin beta-1 [K02105]
- TCF7 (118016638): transcription factor 7 isoform X1 [K02620]
- TCF7L1 (118007920): transcription factor 7-like 1 isoform X1 [K04490]
- TCF7L2 (118026323): transcription factor 7-like 2 isoform X1 [K04491]
- LEF1 (118027079): lymphoid enhancer-binding factor 1 isoform X1 [K04492]
- MYC (118015212): myc proto-oncogene protein [K04377]
- PKN1 (118005930): serine/threonine-protein kinase N1 isoform X1 [K06071; EC 2.7.11.13]
- FBXO22 (118002928): F-box only protein 22 [K10302]
- SKP1 (118016639): S-phase kinase-associated protein 1 [K03094]
- TNFRSF1A (118025746): tumor necrosis factor receptor superfamily member 1A isoform X1 [K03158]
- TRAF2 (118017503): TNF receptor-associated factor 2 [K03173; EC 2.3.2.27]
- TRADD (118023691): tumor necrosis factor receptor type 1-associated DEATH domain protein isoform X1 [K03171]
- BIRC3 (118013143): baculoviral IAP repeat-containing protein 3 isoform X1 [K16060]
- BIRC2 (118013146): baculoviral IAP repeat-containing protein 2 isoform X1 [K16060]
- RIPK1 (118027395): receptor-interacting serine/threonine-protein kinase 1 isoform X1 [K02861; EC 2.7.11.1]
- 118025410: glyceraldehyde-3-phosphate dehydrogenase-like [K00134; EC 1.2.1.12]
- GAPDH (118025740): glyceraldehyde-3-phosphate dehydrogenase [K00134; EC 1.2.1.12]
- 118026621: glyceraldehyde-3-phosphate dehydrogenase-like [K00134; EC 1.2.1.12]
- 118019980: glyceraldehyde-3-phosphate dehydrogenase-like isoform X1 [K00134; EC 1.2.1.12]
- TNFSF10 (118006404): tumor necrosis factor ligand superfamily member 10 [K04721]
- FADD (118016168): FAS-associated death domain protein [K02373]
- CASP8 (118012152): caspase-8 isoform X1 [K04398; EC 3.4.22.61]
- RIPK3 (118003694): receptor-interacting serine/threonine-protein kinase 3 [K08847; EC 2.7.11.1]
- BAX (117998245): apoptosis regulator BAX isoform X1 [K02159]
- BAK1 (118000738): bcl-2 homologous antagonist/killer isoform X1 [K14021]
- 118012283: cytochrome c [K08738]
- 118019630: cytochrome c [K08738]
- 118020883: cytochrome c [K08738]
- BCL2 (118004389): apoptosis regulator Bcl-2 isoform X1 [K02161]
- CASP3 (118010074): caspase-3 isoform X1 [K02187; EC 3.4.22.56]
- CASP7 (118026509): caspase-7 isoform X1 [K04397; EC 3.4.22.60]
- RHOB (118007629): rho-related GTP-binding protein RhoB [K07856]
- RHOH (118010591): rho-related GTP-binding protein RhoH [K07873]
- RRAS (117998347): ras-related protein R-Ras [K07829]
- AKT2 (118022658): RAC-beta serine/threonine-protein kinase isoform X1 [K04456; EC 2.7.11.1]
- AKT1 (118002024): RAC-alpha serine/threonine-protein kinase [K04456; EC 2.7.11.1]
- AKT3 (118014553): RAC-gamma serine/threonine-protein kinase isoform X1 [K04456; EC 2.7.11.1]
- TXN (118017830): thioredoxin isoform X1 [K03671]
- 117997460: thioredoxin [K03671]
- TXN2 (117998734): thioredoxin, mitochondrial [K03671]
- 118014138: thioredoxin [K03671]
- NLRP3 (118026897): NACHT, LRR and PYD domains-containing protein 3 isoform X1 [K12800]
- NLRC4 (118007513): LOW QUALITY PROTEIN: NLR family CARD domain-containing protein 4 [K12805]
- 117999561: apoptosis-associated speck-like protein containing a CARD [K12799]
- IL18 (118013235): interleukin-18 isoform X1 [K05482]
- 118013165: caspase-13-like isoform X1 [K04394; EC 3.4.22.57, 3.4.22.64]
- GSDMD (118015271): gasdermin-D isoform X1 [K20917]

Compounds on the reference map, across all species:
Lipopolysaccharide; 1-Phosphatidyl-D-myo-inositol; 1-Phosphatidyl-1D-myo-inositol 3-phosphate; Phosphatidylinositol-3,4,5-trisphosphate; 1-Phosphatidyl-1D-myo-inositol 3,4-bisphosphate

Related pathways:
- MAPK signaling pathway; NF-kappa B signaling pathway; Apoptosis; Necroptosis; NOD-like receptor signaling pathway
